Organism: Bos taurus

Ligands in cell-cell communication lists:
- ADM (Pro-adrenomedullin): listed by ConnectomeDB2025; inferred from the human pair; PMID 30139742
- ADM2: listed by ConnectomeDB2025; inferred from the human pair; PMID 30139742
- CALCA (Calcitonin): listed by ConnectomeDB2025; inferred from the human pair; PMID 15692146, 18599553, 27784654, 9620797
- IAPP (Islet amyloid polypeptide): listed by ConnectomeDB2025; inferred from the human pair; PMID 10385705

Receptor: RAMP1